L-methionine biosynthesis via de novo pathway in Candidatus Photodesmus blepharonis

Class: Amino-acid biosynthesis. Proteins placed by automatic annotation (unreviewed entries).

Sub-pathway: L-homoserine from L-aspartate
Step 1 of 3: aspartate kinase (EC 2.7.2.4). Genes: metL (CF67_03035, A0A084CN64)
  L-aspartate + ATP = 4-phospho-L-aspartate + ADP [RHEA:23776]
Step 2 of 3: aspartate-semialdehyde dehydrogenase (EC 1.2.1.11). Genes: asd1 (CF67_01078, A0A084CPK9)
  L-aspartate 4-semialdehyde + phosphate + NADP(+) = 4-phospho-L-aspartate + NADPH + H(+) [RHEA:24284]
